A KEGG organism pathway
Organism: Streptomyces glycanivorans (Prokaryotes > Bacteria > Actinomycetota > Streptomyces)
Derived from the reference map by orthology, which does not show that the pathway is active here.
Only part of this genome's gene assignments is listed here.

[Reactions]
  L-Glutamate => L-Glutamyl 5-phosphate. ATP + L-Glutamate <=> ADP + L-Glutamyl 5-phosphate (R00239, EC 2.7.2.11). Catalysed by glutamate 5-kinase: proB (P8A20_24280).

This pathway is Carbapenem biosynthesis - Streptomyces glycanivorans.
KEGG pathway sgly00332
Class: Metabolism > Biosynthesis of other secondary metabolites
